Organism: Vibrio halioticoli NBRC 102217. Proteins placed by automatic annotation (unreviewed entries).

Sub-pathway: D-fructose 6-phosphate from N-acetylneuraminate
Step 5 of 5: glucosamine-6-phosphate deaminase (EC 3.5.99.6). Genes: nagB (VHA01S_027_00550, V5FDR9)
  alpha-D-glucosamine 6-phosphate + H2O = beta-D-fructose 6-phosphate + NH4(+) [RHEA:12172]

Pathway: N-acetylneuraminate degradation (amino-sugar metabolism) in Vibrio halioticoli NBRC 102217.
